One subsystem of 2881271.3 (emmamglass/ProbioticsAndWomensHealth), a genome-scale metabolic model of Faecalibacterium longum CLA-AA-H243: 18 reactions and 20 genes.
The model file names no subsystems; reactions are grouped by the subsystem or pathway that their identifiers have in BiGG, VMH, KEGG or MetaCyc, so a group may be only a fragment of its pathway.
Identifiers like fpr:FP2_25470 are KEGG genes, often of other species, which seem to stand in for this genome's matching genes.

1. Rxn0-5234.M.Chlamyexp.L-Allo-Threonine, EC 4.1.2.48, 4.1.2.49, 4.1.2.5
   L-Allothreonine <=> Glycine + Acetaldehyde  (cytosol)
   Genes: fpr:FP2_25470

2. Threonine Aldolase, EC 4.1.2.5
   L-Threonine <=> Glycine + Acetaldehyde  (cytosol)
   Genes: fpr:FP2_25470

3. 5,10-Methylenetetrahydrofolate:glycine hydroxymethyltransferase, EC 2.1.2.1
   L-Serine + Tetrahydrofolate <=> 5-10-Methylenetetrahydrofolate + H2O + Glycine  (cytosol)
   Genes: fpa:FPR_28030

4. Homoserine Dehydrogenase, EC 1.1.1.3
   L-Homoserine + NAD <=> L-Aspartate4-semialdehyde + NADH + H+  (cytosol)
   Genes: fpr:FP2_05690

5. Homoserine Dehydrogenase, EC 1.1.1.3
   NADP + L-Homoserine <=> NADPH + H+ + L-Aspartate4-semialdehyde  (cytosol)
   Genes: fpr:FP2_05690

6. Aspartate-Semialdehyde Dehydrogenase, EC 1.2.1.11
   4-Phospho-L-aspartate + NADPH + H+ <=> NADP + Phosphate + L-Aspartate4-semialdehyde  (cytosol)
   Genes: fpr:FP2_07870 or kci:CKCE_0405

7. L-2,4-diaminobutyrate:2-oxoglutarate 4-aminotransferase, EC 2.6.1.-, 2.6.1.76
   L-Glutamate + L-Aspartate4-semialdehyde <=> L-2,4-Diaminobutyrate + 2-Oxoglutarate  (cytosol)
   Genes: mmob:F6R98_00885

8. 3Php Transaminase, EC 2.6.1.52
   phosphoserine + 2-Oxoglutarate <=> L-Glutamate + 3-Phosphonooxypyruvate  (cytosol)
   Genes: fpr:FP2_25000

9. Phosphoglycerate Dehydrogenase, EC 1.1.1.95
   3-Phosphoglycerate + NAD <=> 3-Phosphonooxypyruvate + NADH + H+  (cytosol)
   Genes: fpr:FP2_25010

10. L-Serine Ammonia-Lyase, EC 4.2.1.13, 4.3.1.17, 4.3.1.19
   L-Serine => NH3 + Pyruvate  (cytosol)
   Genes: fpr:FP2_19790 or fpr:FP2_26200 or fpra:CG447_08770

11. ATP:L-homoserine O-phosphotransferase, EC 2.7.1.39
   ATP + L-Homoserine => O-Phospho-L-homoserine + ADP + H+  (cytosol)
   Genes: fpr:FP2_05700

12. O-Phospho-L-homoserine phospho-lyase (adding water), EC 4.2.3.1, 4.2.99.2
   H2O + O-Phospho-L-homoserine => Phosphate + L-Threonine  (cytosol)
   Genes: fpr:FP2_07380

13. L-serine dehydratase, EC 4.3.1.19
   L-Threonine => NH3 + 2-Oxobutyrate  (cytosol)
   Genes: fpr:FP2_26200

14. Aspartate Kinase, EC 2.7.2.4
   ATP + L-Aspartate <=> ADP + 4-Phospho-L-aspartate  (cytosol)
   Genes: fpr:FP2_05710 or awo:Awo_c18770

15. D-Glycerate Dehydrogenase, EC 1.1.1.26, 1.1.1.29, 1.1.1.81
   NAD + Glycerate <=> Hydroxypyruvate + NADH + H+  (cytosol)
   Genes: fpa:FPR_28360 or obj:EIO64_14520 or halu:HUG12_08345

16. D-Glycerate Dehydrogenase, EC 1.1.1.79, 1.1.1.81
   NADP + Glycerate <=> NADPH + H+ + Hydroxypyruvate  (cytosol)
   Genes: halu:HUG12_08345

17. Tryptophan Synthase, EC 4.2.1.20
   L-Serine + Indoleglycerol phosphate <=> H2O + L-Tryptophan + Glyceraldehyde3-phosphate  (cytosol)
   Genes: ruk:A4V00_06185

18. Cystathionine gamma-lyase, EC 4.4.1.1
   Cystathionine + H2O => NH3 + L-Cysteine + 2-Oxobutyrate  (cytosol)
   Genes: agv:OJF2_11670

Subsystem: Glycine, serine and threonine metabolism